# Inositol phosphate metabolism - Saccoglossus kowalevskii (acorn worm)
KEGG pathway sko00562
Organism: Saccoglossus kowalevskii (acorn worm) (Eukaryotes > Animals > other Deuterostomes > Hemichordates)
Projected from a reference pathway through KEGG orthologs, so not all of it need apply to this organism.
Class: Metabolism > Carbohydrate metabolism

## Inositol phosphate metabolism, PI=> PIP2 => Ins(1,4,5)P3 => Ins(1,3,4,5)P4 (module M00130, complete in this genome)
Step 1: 1-Phosphatidyl-D-myo-inositol => 1-Phosphatidyl-1D-myo-inositol 4-phosphate. ATP + 1-Phosphatidyl-D-myo-inositol <=> ADP + 1-Phosphatidyl-1D-myo-inositol 4-phosphate (R03361, EC 2.7.1.67). Catalysed by phosphatidylinositol 4-kinase A: 100369572; phosphatidylinositol 4-kinase type 2: 100369416; phosphatidylinositol 4-kinase B: 100367502.
Step 2: 1-Phosphatidyl-1D-myo-inositol 4-phosphate => 1-Phosphatidyl-D-myo-inositol 4,5-bisphosphate. ATP + 1-Phosphatidyl-1D-myo-inositol 4-phosphate <=> ADP + 1-Phosphatidyl-D-myo-inositol 4,5-bisphosphate (R03469, EC 2.7.1.68). Catalysed by 1-phosphatidylinositol-4-phosphate 5-kinase: 100372234; phosphatidylinositol-4-phosphate 5-kinase-like protein 1: 100368871.
Step 3: 1-Phosphatidyl-D-myo-inositol 4,5-bisphosphate => D-myo-Inositol 1,4,5-trisphosphate. 1-Phosphatidyl-D-myo-inositol 4,5-bisphosphate + H2O <=> D-myo-Inositol 1,4,5-trisphosphate + 1,2-Diacyl-sn-glycerol (R03435, EC 3.1.4.11). Catalysed by phosphatidylinositol phospholipase C, gamma-1: 100377901; phosphatidylinositol phospholipase C, delta: 102804539, 102809161; phosphatidylinositol phospholipase C, beta: 100376870, 100377106; phosphatidylinositol phospholipase C, epsilon: 102809018; phosphatidylinositol phospholipase C, eta: 100374538.
Step 4: D-myo-Inositol 1,4,5-trisphosphate => 1D-myo-Inositol 1,3,4,5-tetrakisphosphate. ATP + D-myo-Inositol 1,4,5-trisphosphate <=> ADP + 1D-myo-Inositol 1,3,4,5-tetrakisphosphate (R03433, EC 2.7.1.127). Catalysed by 1D-myo-inositol-triphosphate 3-kinase: 100374225.

## Inositol phosphate metabolism, Ins(1,3,4,5)P4 => Ins(1,3,4)P3 => myo-inositol (module M00131, complete in this genome)
Step 1: 1D-myo-Inositol 1,3,4,5-tetrakisphosphate => 1D-myo-Inositol 1,3,4-trisphosphate. 1D-myo-Inositol 1,3,4,5-tetrakisphosphate + H2O <=> 1D-myo-Inositol 1,3,4-trisphosphate + Orthophosphate (R03430, EC 3.1.3.56). Catalysed by inositol polyphosphate 5-phosphatase INPP5A: 100377226; inositol polyphosphate 5-phosphatase INPP5J/K: 100366552.
Step 2: 1D-myo-Inositol 1,3,4-trisphosphate => D-myo-Inositol 3,4-bisphosphate. 1D-myo-Inositol 1,3,4-trisphosphate + H2O <=> D-myo-Inositol 3,4-bisphosphate + Orthophosphate (R03427, EC 3.1.3.57). Catalysed by inositol polyphosphate 1-phosphatase: 100373112.
Step 3: D-myo-Inositol 3,4-bisphosphate => 1D-myo-Inositol 3-phosphate. D-myo-Inositol 3,4-bisphosphate + H2O <=> 1D-myo-Inositol 3-phosphate + Orthophosphate (R04372, EC 3.1.3.66). Catalysed by inositol polyphosphate-4-phosphatase: 102806959.
Step 4: 1D-myo-Inositol 3-phosphate => myo-Inositol. 1D-myo-Inositol 3-phosphate + H2O <=> myo-Inositol + Orthophosphate (R01187, EC 3.1.3.25). Catalysed by myo-inositol-1(or 4)-monophosphatase: 102803491.

## Inositol phosphate metabolism, Ins(1,3,4)P3 => phytate (module M00132, complete in this genome)
Step 1: 1D-myo-Inositol 1,3,4-trisphosphate => 1D-myo-Inositol 1,3,4,6-tetrakisphosphate. ATP + 1D-myo-Inositol 1,3,4-trisphosphate <=> ADP + 1D-myo-Inositol 1,3,4,6-tetrakisphosphate (R03429, EC 2.7.1.159). Catalysed by inositol-1,3,4-trisphosphate 5/6-kinase / inositol-tetrakisphosphate 1-kinase: 102806915.
Step 2: 1D-myo-Inositol 1,3,4,6-tetrakisphosphate => 1D-myo-Inositol 1,3,4,5,6-pentakisphosphate. ATP + 1D-myo-Inositol 1,3,4,6-tetrakisphosphate <=> ADP + 1D-myo-Inositol 1,3,4,5,6-pentakisphosphate (R03478, EC 2.7.1.140). Catalysed by inositol-polyphosphate multikinase: 100368434, 100368588.
Step 3: 1D-myo-Inositol 1,3,4,5,6-pentakisphosphate => Phytic acid. Phytic acid + ADP <=> 1D-myo-Inositol 1,3,4,5,6-pentakisphosphate + ATP (R05202, EC 2.7.1.158). Catalysed by inositol-pentakisphosphate 2-kinase: 102801216.

## Further reactions
1-Phosphatidyl-D-myo-inositol => Inositol 1-phosphate. 1-Phosphatidyl-D-myo-inositol + H2O <=> Inositol 1-phosphate + 1,2-Diacyl-sn-glycerol (R03332, EC 3.1.4.11, 4.6.1.13). Catalysed by phosphatidylinositol phospholipase C, gamma-1: 100377901; 1-phosphatidylinositol phosphodiesterase: 100378443, 100378594, 102805589; phosphatidylinositol phospholipase C, delta: 102804539, 102809161; phosphatidylinositol phospholipase C, beta: 100376870, 100377106; phosphatidylinositol phospholipase C, epsilon: 102809018; phosphatidylinositol phospholipase C, eta: 100374538.
Inositol 1-phosphate => myo-Inositol. Inositol 1-phosphate + H2O <=> myo-Inositol + Orthophosphate (R01185, EC 3.1.3.25). Catalysed by myo-inositol-1(or 4)-monophosphatase: 102803491.
myo-Inositol <=> 2,4,6/3,5-Pentahydroxycyclohexanone. myo-Inositol + NAD+ <=> 2,4,6/3,5-Pentahydroxycyclohexanone + NADH + H+ (R01183, EC 1.1.1.18). Catalysed by myo-inositol 2-dehydrogenase / D-chiro-inositol 1-dehydrogenase: 100370942, 100378609, 102801641.
3-Oxopropanoate => Acetyl-CoA. 3-Oxopropanoate + CoA + NAD+ <=> Acetyl-CoA + CO2 + NADH + H+ (R00705, EC 1.2.1.18, 1.2.1.27). Catalysed by malonate-semialdehyde dehydrogenase (acetylating) / methylmalonate-semialdehyde dehydrogenase: 100374314.
3-Oxopropanoate => Acetyl-CoA. 3-Oxopropanoate + CoA + NADP+ <=> Acetyl-CoA + CO2 + NADPH + H+ (R00706, EC 1.2.1.18). Catalysed by malonate-semialdehyde dehydrogenase (acetylating) / methylmalonate-semialdehyde dehydrogenase: 100374314.
Glycerone phosphate => D-Glyceraldehyde 3-phosphate. D-Glyceraldehyde 3-phosphate <=> Glycerone phosphate (R01015, EC 5.3.1.1). Catalysed by triosephosphate isomerase (TIM): tpi1 (100303510).
myo-Inositol => D-Glucuronate. myo-Inositol + Oxygen <=> D-Glucuronate + H2O (R01184, EC 1.13.99.1). Catalysed by inositol oxygenase: 100367806.
myo-Inositol => 1-Phosphatidyl-D-myo-inositol. CDP-diacylglycerol + myo-Inositol <=> CMP + 1-Phosphatidyl-D-myo-inositol (R01802, EC 2.7.8.11). Catalysed by CDP-diacylglycerol--inositol 3-phosphatidyltransferase: 100372918.
1-Phosphatidyl-D-myo-inositol => 1-Phosphatidyl-1D-myo-inositol 3-phosphate. ATP + 1-Phosphatidyl-D-myo-inositol <=> ADP + 1-Phosphatidyl-1D-myo-inositol 3-phosphate (R03362, EC 2.7.1.137, 2.7.1.154). Catalysed by phosphatidylinositol 3-kinase: 100370178, 100375792; phosphatidylinositol-4-phosphate 3-kinase: 100371292.
1-Phosphatidyl-1D-myo-inositol 3-phosphate => 1-Phosphatidyl-D-myo-inositol. 1-Phosphatidyl-1D-myo-inositol 3-phosphate + H2O <=> 1-Phosphatidyl-D-myo-inositol + Orthophosphate (R03363, EC 3.1.3.67). Catalysed by phosphatidylinositol-3,4,5-trisphosphate 3-phosphatase and dual-specificity protein phosphatase PTEN: Pten (100313711).
Phosphatidylinositol-3,4,5-trisphosphate => 1-Phosphatidyl-D-myo-inositol 4,5-bisphosphate. Phosphatidylinositol-3,4,5-trisphosphate + H2O <=> 1-Phosphatidyl-D-myo-inositol 4,5-bisphosphate + Orthophosphate (R04513, EC 3.1.3.67). Catalysed by phosphatidylinositol-3,4,5-trisphosphate 3-phosphatase and dual-specificity protein phosphatase PTEN: Pten.
1-Phosphatidyl-D-myo-inositol 4,5-bisphosphate => 1-Phosphatidyl-1D-myo-inositol 4-phosphate. 1-Phosphatidyl-D-myo-inositol 4,5-bisphosphate + H2O <=> 1-Phosphatidyl-1D-myo-inositol 4-phosphate + Orthophosphate (R04404, EC 3.1.3.36). Catalysed by inositol polyphosphate 5-phosphatase INPP5B/F: 100377456; inositol polyphosphate 5-phosphatase INPP5E: 102808256; synaptojanin: 102810151.
1-Phosphatidyl-1D-myo-inositol 4-phosphate => 1-Phosphatidyl-1D-myo-inositol 3,4-bisphosphate. ATP + 1-Phosphatidyl-1D-myo-inositol 4-phosphate <=> ADP + 1-Phosphatidyl-1D-myo-inositol 3,4-bisphosphate (R05795, EC 2.7.1.154). Catalysed by phosphatidylinositol-4-phosphate 3-kinase: 100371292.
1-Phosphatidyl-1D-myo-inositol 3,4-bisphosphate => 1-Phosphatidyl-1D-myo-inositol 3-phosphate. 1-Phosphatidyl-1D-myo-inositol 3,4-bisphosphate + H2O <=> 1-Phosphatidyl-1D-myo-inositol 3-phosphate + Orthophosphate (R07299, EC 3.1.3.66). Catalysed by inositol polyphosphate-4-phosphatase: 102806959.
1-Phosphatidyl-1D-myo-inositol 3-phosphate => 1-Phosphatidyl-1D-myo-inositol 3,5-bisphosphate. ATP + 1-Phosphatidyl-1D-myo-inositol 3-phosphate <=> ADP + 1-Phosphatidyl-1D-myo-inositol 3,5-bisphosphate (R05802, EC 2.7.1.150). Catalysed by 1-phosphatidylinositol-3-phosphate 5-kinase: 102809692.
1-Phosphatidyl-1D-myo-inositol 3,5-bisphosphate => 1-Phosphatidyl-1D-myo-inositol 5-phosphate. 1-Phosphatidyl-1D-myo-inositol 3,5-bisphosphate + H2O <=> 1-Phosphatidyl-1D-myo-inositol 5-phosphate + Orthophosphate (R10928, EC 3.1.3.95). Catalysed by myotubularin-related protein 1/2: 100313661; myotubularin-related protein 3/4: 100371745; myotubularin-related protein 6/7/8: 100370630; myotubularin-related protein 14: 102808735.
1-Phosphatidyl-1D-myo-inositol 5-phosphate => 1-Phosphatidyl-D-myo-inositol 4,5-bisphosphate. ATP + 1-Phosphatidyl-1D-myo-inositol 5-phosphate <=> ADP + 1-Phosphatidyl-D-myo-inositol 4,5-bisphosphate (R05803, EC 2.7.1.149). Catalysed by 1-phosphatidylinositol-5-phosphate 4-kinase: 100373656.
1-Phosphatidyl-D-myo-inositol 4,5-bisphosphate => Phosphatidylinositol-3,4,5-trisphosphate. ATP + 1-Phosphatidyl-D-myo-inositol 4,5-bisphosphate <=> ADP + Phosphatidylinositol-3,4,5-trisphosphate (R04545, EC 2.7.1.153). Catalysed by phosphatidylinositol-4,5-bisphosphate 3-kinase catalytic subunit alpha/beta/delta: 100377266, 100377675.
Phosphatidylinositol-3,4,5-trisphosphate => 1-Phosphatidyl-1D-myo-inositol 3,4-bisphosphate. Phosphatidylinositol-3,4,5-trisphosphate + H2O <=> 1-Phosphatidyl-1D-myo-inositol 3,4-bisphosphate + Orthophosphate (R09827, EC 3.1.3.36). Catalysed by inositol polyphosphate 5-phosphatase INPP5B/F: 100377456; inositol polyphosphate 5-phosphatase INPP5E: 102808256; synaptojanin: 102810151.
1-Phosphatidyl-1D-myo-inositol 3,5-bisphosphate => 1-Phosphatidyl-1D-myo-inositol 3-phosphate. 1-Phosphatidyl-1D-myo-inositol 3,5-bisphosphate + H2O <=> 1-Phosphatidyl-1D-myo-inositol 3-phosphate + Orthophosphate (R12124, EC 3.1.3.-). Catalysed by phosphatidylinositol 3,5-bisphosphate 5-phosphatase: 102803891.
1-Phosphatidyl-1D-myo-inositol 4-phosphate => 1-Phosphatidyl-D-myo-inositol. 1-Phosphatidyl-1D-myo-inositol 4-phosphate + H2O <=> 1-Phosphatidyl-D-myo-inositol + Orthophosphate (R11680, EC 3.1.3.-). Catalysed by phosphatidylinositol 4-phosphatase: 100373844; phosphatidylinositol 4-phosphatase: 102802450.
D-myo-Inositol 1,4,5-trisphosphate => 1D-myo-Inositol 1,4-bisphosphate. D-myo-Inositol 1,4,5-trisphosphate + H2O <=> 1D-myo-Inositol 1,4-bisphosphate + Orthophosphate (R03394, EC 3.1.3.56). Catalysed by inositol polyphosphate 5-phosphatase INPP5A: 100377226; inositol polyphosphate 5-phosphatase INPP5J/K: 100366552.
1D-myo-Inositol 1,4-bisphosphate => myo-Inositol 4-phosphate. 1D-myo-Inositol 1,4-bisphosphate + H2O <=> myo-Inositol 4-phosphate + Orthophosphate (R03393, EC 3.1.3.57). Catalysed by inositol polyphosphate 1-phosphatase: 100373112.
myo-Inositol 4-phosphate => myo-Inositol. myo-Inositol 4-phosphate + H2O <=> myo-Inositol + Orthophosphate (R01186, EC 3.1.3.25). Catalysed by myo-inositol-1(or 4)-monophosphatase: 102803491.
D-myo-Inositol 1,4,5-trisphosphate => 1D-myo-Inositol 1,4,5,6-tetrakisphosphate. ATP + D-myo-Inositol 1,4,5-trisphosphate <=> ADP + 1D-myo-Inositol 1,4,5,6-tetrakisphosphate (R05800, EC 2.7.1.151). Catalysed by inositol-polyphosphate multikinase: 100368434, 100368588.
1D-myo-Inositol 1,4,5,6-tetrakisphosphate => 1D-myo-Inositol 1,3,4,5,6-pentakisphosphate. ATP + 1D-myo-Inositol 1,4,5,6-tetrakisphosphate <=> ADP + 1D-myo-Inositol 1,3,4,5,6-pentakisphosphate (R05801, EC 2.7.1.151). Catalysed by inositol-polyphosphate multikinase: 100368434, 100368588.
1D-myo-Inositol 1,3,4,5-tetrakisphosphate => D-myo-Inositol 1,4,5-trisphosphate. 1D-myo-Inositol 1,3,4,5-tetrakisphosphate + H2O <=> D-myo-Inositol 1,4,5-trisphosphate + Orthophosphate (R03434, EC 3.1.3.62). Catalysed by multiple inositol-polyphosphate phosphatase / 2,3-bisphosphoglycerate 3-phosphatase: 100376334, 102806176.
1D-myo-Inositol 1,3,4-trisphosphate => 1D-myo-Inositol 1,3,4,5-tetrakisphosphate. ATP + 1D-myo-Inositol 1,3,4-trisphosphate <=> ADP + 1D-myo-Inositol 1,3,4,5-tetrakisphosphate (R03428, EC 2.7.1.159). Catalysed by inositol-1,3,4-trisphosphate 5/6-kinase / inositol-tetrakisphosphate 1-kinase: 102806915.
1D-myo-Inositol 3,4,5,6-tetrakisphosphate <=> 1D-myo-Inositol 1,3,4,5,6-pentakisphosphate. ATP + 1D-myo-Inositol 3,4,5,6-tetrakisphosphate <=> ADP + 1D-myo-Inositol 1,3,4,5,6-pentakisphosphate (R03479, EC 2.7.1.134). Catalysed by inositol-1,3,4-trisphosphate 5/6-kinase / inositol-tetrakisphosphate 1-kinase: 102806915.
D-Glucose 6-phosphate <=> 1D-myo-Inositol 3-phosphate (R07324, EC 5.5.1.4). Catalysed by myo-inositol-1-phosphate synthase: 100366848, 100367742.
1D-chiro-Inositol <=> 1-Keto-D-chiro-inositol. 1D-chiro-Inositol + NAD+ <=> 1-Keto-D-chiro-inositol + NADH + H+ (R09951, EC 1.1.1.369). Catalysed by myo-inositol 2-dehydrogenase / D-chiro-inositol 1-dehydrogenase: 100370942, 100378609, 102801641.

## Modules complete in this genome
Inositol phosphate metabolism, PI=> PIP2 => Ins(1,4,5)P3 => Ins(1,3,4,5)P4 (M00130)
Inositol phosphate metabolism, Ins(1,3,4,5)P4 => Ins(1,3,4)P3 => myo-inositol (M00131)
Inositol phosphate metabolism, Ins(1,3,4)P3 => phytate (M00132)
